Propanoate degradation in Inmirania thermothiophila

Class: Organic acid metabolism. Proteins placed by automatic annotation (unreviewed entries).

Member: aconitate hydratase (EC 4.2.1.3); 2-methylcitrate dehydratase (EC 4.2.1.79). Genes: EDC57_0434 (A0A3N1Y6T8)
  citrate = D-threo-isocitrate [RHEA:10336]
  (2S,3S)-2-methylcitrate = 2-methyl-cis-aconitate + H2O [RHEA:17725]
Member: aconitate hydratase (EC 4.2.1.3); 2-methylisocitrate dehydratase (EC 4.2.1.99). Genes: EDC57_1498 (A0A3N1Y0F9)
  citrate = D-threo-isocitrate [RHEA:10336]
  (2S,3R)-3-hydroxybutane-1,2,3-tricarboxylate = 2-methyl-cis-aconitate + H2O [RHEA:17941]
Member: methylisocitrate lyase (EC 4.1.3.30). Genes: prpB (EDC57_0432, A0A3N1Y6T5)
  (2S,3R)-3-hydroxybutane-1,2,3-tricarboxylate = pyruvate + succinate [RHEA:16809]
